# Ascorbate and aldarate metabolism - Moraxella nasicaprae
KEGG pathway mnc00053
Organism: Moraxella nasicaprae (Prokaryotes > Bacteria > other Gammaproteobacteria > Moraxella)
The steps and any description are KEGG's general ones. This genome's genes are matched to them by orthology.
Class: Metabolism > Carbohydrate metabolism

Reactions:
* UDP-glucose => UDP-glucuronate. UDP-glucose + H2O + 2 NAD+ <=> UDP-glucuronate + 2 NADH + 2 H+ (R00286, EC 1.1.1.22). Catalysed by UDPglucose 6-dehydrogenase: LU297_05685.
* D-Glucuronolactone <=> D-Glucarate. D-Glucuronolactone + NAD+ + 2 H2O <=> D-Glucarate + NADH + H+ (R02957, EC 1.2.1.3). Catalysed by aldehyde dehydrogenase (NAD+): LU297_02180.
* 2,5-Dioxopentanoate <=> 2-Oxoglutarate. 2,5-Dioxopentanoate + NADP+ + H2O <=> 2-Oxoglutarate + NADPH + H+ (R00264, EC 1.2.1.3). Catalysed by aldehyde dehydrogenase (NAD+): LU297_02180.
